# Ubxn1
Organism: Mus musculus (translated from human by orthology)
Evidence: text mining, prediction, high-throughput screens or automatic expansion of pathway diagrams; not curated as such by hand
Identifier: Q922Y1
Protein name: UBX domain-containing protein 1

Text-mined or predicted regulation:
- Transcription factors without a cited paper, each regulates transcription of Ubxn1: Cebpa, Ctcf, Egr1, Ets1, Spi1, Stat1 [PAZAR, DoRothEA confidence D]; Usf1 [ENCODE-proximal]